Glycogen biosynthesis in Desulfosporosinus youngiae DSM 17734

Class: Glycan biosynthesis. Proteins placed by automatic annotation (unreviewed entries).

Member: glucose-1-phosphate adenylyltransferase (EC 2.7.7.27). Genes: glgC (DesyoDRAFT_2240, H5Y3T1)
  alpha-D-glucose 1-phosphate + ATP + H(+) = ADP-alpha-D-glucose + diphosphate [RHEA:12120]
Member: starch synthase (EC 2.4.1.21). Genes: glgA (DesyoDRAFT_2242, H5Y3T3)
  [(1->4)-alpha-D-glucosyl](n) + ADP-alpha-D-glucose = [(1->4)-alpha-D-glucosyl](n+1) + ADP + H(+) [RHEA:18189]
Other members. Genes: glgB (DesyoDRAFT_2238, H5Y3S9)
